Choline degradation in Sporomusa termitida

Class: Amine and polyamine metabolism. Proteins placed by automatic annotation (unreviewed entries).

Member: choline trimethylamine-lyase (EC 4.3.99.4). Genes: cutC_5 (SPTER_38880, A0A517DYL9)
  choline = trimethylamine + acetaldehyde [RHEA:35095]
Member. Genes: cutD_3 (SPTER_38850, A0A517DYL0)
  glycyl-[protein] + reduced [flavodoxin] + S-adenosyl-L-methionine = glycin-2-yl radical-[protein] + semiquinone [flavodoxin] + 5'-deoxyadenosine + L-methionine + H(+) [RHEA:61976]
